A KEGG organism pathway
Organism: Leptospira weilii (Prokaryotes > Bacteria > Spirochaetota > Leptospira)
Projected from a reference pathway through KEGG orthologs, so not all of it need apply to this organism.

[Reactions]
Cholesterol => Cholest-4-en-3-one. Cholesterol + Oxygen <=> Cholest-4-en-3-one + Hydrogen peroxide (R01459, EC 1.1.3.6). Catalysed by cholesterol oxidase: FHG68_00875, FHG68_02725, FHG68_02730, FHG68_02760.
3-[(3aS,4S,5R,7aS)-5-Hydroxy-7a-methyl-1-oxooctahydro-1H-inden-4-yl]-3-oxopropanoyl-CoA => Acetyl-CoA + (3aS,4S,5R,7aS)-5-Hydroxy-7a-methyl-1-oxooctahydro-1H-indene-4-carboxyl-CoA. 3-[(3aS,4S,5R,7aS)-5-Hydroxy-7a-methyl-1-oxooctahydro-1H-inden-4-yl]-3-oxopropanoyl-CoA + CoA <=> (3aS,4S,5R,7aS)-5-Hydroxy-7a-methyl-1-oxooctahydro-1H-indene-4-carboxyl-CoA + Acetyl-CoA (R13479, EC 2.3.1.16). Catalysed by acetyl-CoA acyltransferase: FHG68_06220.
9-Carboxy-6-methyl-3,7-dioxononanoyl-CoA => Acetyl-CoA + 7-Carboxy-4-methyl-5-oxoheptanoyl-CoA. 9-Carboxy-6-methyl-3,7-dioxononanoyl-CoA + CoA <=> 7-Carboxy-4-methyl-5-oxoheptanoyl-CoA + Acetyl-CoA (R13483, EC 2.3.1.16). Catalysed by acetyl-CoA acyltransferase: FHG68_06220.
(25R)-3-Oxocholest-4-en-26-oyl-CoA <=> (25S)-3-Oxocholest-4-en-26-oyl-CoA (R13462, EC 5.1.99.4). Catalysed by alpha-methylacyl-CoA racemase: FHG68_15615.
3,24-Dioxocholest-4-en-26-oyl-CoA => Propanoyl-CoA + 3-Oxochol-4-en-24-oyl-CoA. 3,24-Dioxocholest-4-en-26-oyl-CoA + CoA <=> 3-Oxochol-4-en-24-oyl-CoA + Propanoyl-CoA (R13467, EC 2.3.1.16). Catalysed by acetyl-CoA acyltransferase: FHG68_06220.
3,22-Dioxochol-4-en-24-oyl-CoA => Acetyl-CoA + 3-Oxopregnene-20-carboxyl-CoA. 3,22-Dioxochol-4-en-24-oyl-CoA + CoA <=> 3-Oxopregnene-20-carboxyl-CoA + Acetyl-CoA (R13471, EC 2.3.1.16). Catalysed by acetyl-CoA acyltransferase: FHG68_06220.

Name of this pathway: Steroid degradation - Leptospira weilii
KEGG pathway lwl00984
Class: Metabolism > Xenobiotics biodegradation and metabolism
